Organism: Cucumis melo
Source: MuskmelonCyc enzyme list, placed on PMN pathways by enzyme name (computationally predicted pathway/genome database)

Reaction steps:
1. 2 ATP + L-glutamine + hydrogen carbonate + H2O => L-glutamate + carbamoyl phosphate + 2 ADP + phosphate + 2 H+ (EC 6.3.5.5)
   enzyme: carbamoyl phosphate synthetase, encoded by MELO3C011808.2, MELO3C013218.2
2. L-aspartate + carbamoyl phosphate => H+ + N-carbamoyl-L-aspartate + phosphate (EC 2.1.3.2)
   enzyme: aspartate carbamoyltransferase, encoded by MELO3C014189.2
3. H+ + N-carbamoyl-L-aspartate => (S)-dihydroorotate + H2O (EC 3.5.2.3)
   enzyme: dihydroorotase, encoded by MELO3C009854.2
4. an electron-transfer quinone + (S)-dihydroorotate [in] => an electron-transfer quinol + orotate [in] (EC 1.3.5.2; location: inner membrane (sensu Gram-negative Bacteria))
   enzyme: dihydroorotate dehydrogenase, encoded by MELO3C005067.2, MELO3C015352.2
5. 5-phospho-α-D-ribose 1-diphosphate + orotate => orotidine 5'-phosphate + diphosphate (EC 2.4.2.10)
   enzyme: orotate phosphoribosyltransferase, encoded by MELO3C005122.2
6. orotidine 5'-phosphate + H+ => UMP + CO2 (EC 4.1.1.23)
   enzyme: orotidine-5'-phosphate decarboxylase, encoded by MELO3C005122.2
7. ATP + UMP => ADP + UDP (EC 2.7.4.22, 2.7.4.14)
   enzyme: UMP kinase, encoded by MELO3C008043.2, MELO3C022463.2, MELO3C009423.2, MELO3C006256.2, MELO3C006822.2
8. ATP + UDP => ADP + UTP (EC 2.7.4.6)
   no enzyme is linked to this step in the database
9. ATP + UTP + L-glutamine + H2O => 2 H+ + ADP + phosphate + CTP + L-glutamate (EC 6.3.4.2)
   enzyme: CTP synthetase, encoded by MELO3C006993.2, MELO3C012572.2, MELO3C015940.2

Genes (15): MELO3C011808.2, MELO3C013218.2, MELO3C014189.2, MELO3C009854.2, MELO3C005067.2, MELO3C015352.2, MELO3C005122.2, MELO3C008043.2, MELO3C022463.2, MELO3C009423.2, MELO3C006256.2, MELO3C006822.2, MELO3C006993.2, MELO3C012572.2, MELO3C015940.2

This is the pathway superpathway of pyrimidine ribonucleotides de novo biosynthesis

Identifier: PWY0-162
Synonyms: pyrimidine biosynthesis
Pathway class: Pyrimidine Ribonucleotide De Novo Biosynthesis
Part of: superpathway of pyrimidine deoxyribonucleotides de novo biosynthesis
Sub-pathways: UTP and CTP de novo biosynthesis; UMP biosynthesis I
Linked pathways: L-glutamine -> L-glutamine biosynthesis I; L-aspartate -> L-aspartate biosynthesis; CTP -> UTP and CTP dephosphorylation I -> pyrimidine deoxyribonucleotides de novo biosynthesis I
Evidence in the reference record: computational

Summary (from the reference record of this pathway):
General Background Pyrimidine and purine nucleoside triphosphates are the activated precursors of DNA and RNA. The pyrimidine deoxyribonucleoside triphosphates dCTP and dTTP are incorporated into DNA while the ribonucleoside triphosphates CTP and UTP are incorporated into RNA. In addition, their diphosphates form activated derivatives of other molecules, such as UDP-α-D-glucose, CMP-3-deoxy-β-D-manno-octulosonate and dTDP-α-D-fucopyranose, for use in biosynthesis of polysaccharides, glycoproteins and phospholipids [PMID 9576794, 12369616, 16024685, 16669783]. In addition to de novo biosynthesis, salvage pathways reutilize exogenous free bases and nucleosides and some of the resulting pyrimidine nucleotides can enter the de novo biosynthesis pathways (see pyrimidine ribonucleosides salvage I, pyrimidine nucleobases salvage I and pyrimidine deoxyribonucleosides salvage). The de novo biosynthetic pathways consume relatively large amounts of high energy phosphate and reducing power, and thus organisms prefer to use salvage pathways when possible. However, the de novo biosynthetic pathways are necessary when exogenous precursors are limiting. In order to conserve resources, the de novo pathways are regulated both by allosteric enzymes and at the gene expression level. These essential, evolutionarily conserved biosynthetic and salvage pathways are found in both prokaryotes and eukaryotes. The pyrimidine nucleotide de novo biosynthetic pathway derives in part from the central metabolic precursors oxaloacetate and D-ribose 5-phosphate. L-aspartate, a precursor of pyrimidine ribonucleotides, is derived from oxaloacetate, which is generated in the TCA cycle. About This Pathway The de novo biosynthesis of UMP appears to be one of the most ancient biochemical pathways as it is evolutionary conserved in all species. The pathway converts hydrogencarbonate, L-glutamine, L-aspartate and 5-phospho-α-D-ribose 1-diphosphate (PRPP) to UMP (UMP), a pyrimidine nucleotide that can be subsequently converted to all other pyrimidine nucleotides. The enzyme UMP kinase catalyzes the phosphorylation of UMP to form UDP. The eukaryotic enzyme also catalyzes the phosphorylation of CMP to CDP, and was thus named UMP/CMP kinase [PMID 15604701]. The penultimate enzyme in this pathway, nucleoside diphosphate kinase (NDK), catalyzes a reaction in which the terminal phosphate of a nucleoside triphosphate is transferred to a nucleoside diphosphate - in this case, the transfer of a phosphate from the purine ATP to the pyrimidine UDP, forming UTP. The enzyme has a broad substrate specificity, and is involved in the biosynthesis of several nucleoside-triphosphates, including formation of CTP from CDP. Interconversion between thymidine and cytidine nucleotides is possible only at the level of nucleoside triphosphates, by the glutamine (or ammonia)-dependent enzyme CTP synthase.
